# Bacillus cereus biovar anthracis str. CI

Carbohydrate-active enzymes of this genome, by CAZy family (locus or protein name [GenBank protein]).
Taxonomy ID: 637380
Lineage: cellular organisms; Bacteria; Bacillati; Bacillota; Bacilli; Caryophanales; Bacillaceae; Bacillus; Bacillus cereus group; Bacillus anthracis
Glycoside Hydrolases (GH) in 27 proteins; GlycosylTransferases (GT) in 44 proteins; Carbohydrate Esterases (CE) in 12 proteins; Auxiliary Activitys (AA) in 2 proteins; Carbohydrate-Binding Modules (CBM) in 11 proteins

GH4 (1): BACI_c51930 (CelF) [ADK07741.1]
GH13 (5): BACI_c34430 [ADK06058.1]; BACI_c11950 [ADK03875.1]; BACI_c06390 (TreC) [ADK03353.1]; BACI_c04200 [ADK03158.1]; BACI_c39770 [ADK06582.1]
GH18 (1): BACI_c36740 [ADK06287.1]
GH18+CBM2 (1): BACI_c04380 (ChiA) [ADK03172.1]
GH18+CE4+GT2 (1): BACI_c33820 [ADK05997.1]
GH23 (3): BACI_pCIXO200080 [ADK08253.1]; BACI_c17110 (SlT) [ADK04372.1]; BACI_pCIXO100980 [ADK08133.1]
GH25 (3): BACI_c33990 [ADK06014.1]; BACI_c27690 (AmpD) [ADK05400.1]; BACI_c08310 [ADK03516.1]
GH32 (1): BACI_c07860 (ScrB) [ADK03471.1]
GH73 (1): BACI_c18100 [ADK04469.1]
GH78 (1): BACI_c21920 (RamA) [ADK04840.1]
GH113 (1): BACI_c32230 [ADK05841.1]
GH170 (3): BACI_c08620 [ADK03546.1]; BACI_c08190 [ADK03504.1]; BACI_c08250 [ADK03510.1]
GT1 (2): BACI_c26120 [ADK05248.1]; BACI_c20440 [ADK04697.1]
GT2 (11): BACI_c54220 [ADK07967.1]; BACI_c33850 [ADK06000.1]; BACI_c54270 [ADK07972.1]; BACI_c22370 [ADK04884.1]; BACI_c52280 [ADK07774.1]; BACI_pCIXO101130 [ADK08148.1]; BACI_c12450 [ADK03924.1]; BACI_c12490 [ADK03928.1]; BACI_c16350 [ADK04297.1]; BACI_c52690 [ADK07815.1]; BACI_c29740 (fragment) [ADK05596.1]
GT2+GT2 (6): BACI_c29780 [ADK05600.1]; BACI_c29770 [ADK05599.1]; BACI_c34700 [ADK06085.1]; BACI_c05020 [ADK03235.1]; BACI_c04990 [ADK03232.1]; BACI_c29750 (fragment) [ADK05597.1]
GT4 (6): BACI_c52720 [ADK07818.1]; BACI_c15780 [ADK04245.1]; BACI_c47590 [ADK07342.1]; BACI_c16360 [ADK04298.1]; BACI_c54150 [ADK07960.1]; BACI_c52710 [ADK07817.1]
GT5 (1): BACI_c48700 (GlgA) [ADK07451.1]
GT26 (1): BACI_c54140 (TarA) [ADK07959.1]
GT28 (3): BACI_c42170 (Murg2) [ADK06816.1]; BACI_c38660 (Murg1) [ADK06474.1]; BACI_c05050 (UgtP) [ADK03238.1]
GT35 (1): BACI_c48690 (GlgP) [ADK07450.1]
GT51 (6): BACI_c22930 (Pbp1A) [ADK04940.1]; BACI_c53690 [ADK07915.1]; BACI_c14980 (Pbp2A) [ADK04166.1]; BACI_c11100 (PbpF) [ADK03791.1]; BACI_c05510 [ADK03266.1]; BACI_c15920 [ADK04259.1]
GT119 (4): BACI_c38670 (SpovE) [ADK06475.1]; BACI_c39050 (Ftsw2) [ADK06512.1]; BACI_c41250 [ADK06724.1]; BACI_c12440 (Ftsw1) [ADK03923.1]
GT121 (1): BACI_c16340 [ADK04296.1]
GTnc (1): BACI_c34660 [ADK06081.1]
CE4 (9): BACI_c19510 [ADK04604.1]; BACI_c19360 (Pdaa1) [ADK04591.1]; BACI_c37570 [ADK06369.1]; BACI_c04800 [ADK03213.1]; BACI_c01780 (Cda1) [ADK02960.1]; BACI_c28990 (PgD) [ADK05525.1]; BACI_c35630 [ADK06177.1]; BACI_c18260 [ADK04485.1]; BACI_c51880 (Pdaa2) [ADK07736.1]
CE9 (1): BACI_c40230 (NagA) [ADK06625.1]
CE14 (1): BACI_c15770 (YpjG) [ADK04244.1]
AA10 (1): BACI_c27900 (Chb2) [ADK05421.1]
AA10+CBM5 (1): BACI_c27570 (Chb1) [ADK05388.1]
CBM34+GH13 (1): BACI_c39730 [ADK06579.1]
CBM41+CBM48+GH13 (1): BACI_c26940 (PulA) [ADK05326.1]
CBM48+GH13 (1): BACI_c48730 (GlgB) [ADK07454.1]
CBM50 (1): BACI_c44140 [ADK07008.1]
CBM50+CBM50 (1): BACI_c37060 [ADK06319.1]
CBM50+CBM50+GH18 (1): BACI_c35530 [ADK06167.1]
CBM68+CBM48+GH13 (1): BACI_c46990 (AmyX) [ADK07283.1]